Organism: Coffea canephora
Source: MapMan bin assignment (PLAZA 5.0)

Genes assigned to this bin (2):
- Cc02_g37430
- Cc06_g06570

MapMan bin: Lipid metabolism > galactolipid and sulfolipid biosynthesis > digalactosyldiacylglycerol synthase (DGD)
Identifier: 5.3.3
Parent bin: Lipid metabolism > galactolipid and sulfolipid biosynthesis
